One subsystem of eciYali_batch (ecModels, model), a genome-scale metabolic model of Yarrowia lipolytica CLIB122: 82 reactions and 10 genes.

1. IPS phospholipase C (No1)
   H2O [endoplasmic reticulum] + mannosylinositol phosphorylceramide A (C24) [endoplasmic reticulum] + 6.9444e-07 prot_Q6C8M5 [cytoplasm] => ceramide-1 (C24) [endoplasmic reticulum] + mannose-1D-myo-inositol 1-phosphate [endoplasmic reticulum]
   Genes: YALI0D18458g

2. ceramide-1 hydroxylase (24C) (No1)
   ceramide-1 (C24) [endoplasmic reticulum] + H+ [endoplasmic reticulum] + NADPH [endoplasmic reticulum] + oxygen [endoplasmic reticulum] + 3.0068e-07 prot_Q6C5K3 [cytoplasm] => ceramide-2 (C24) [endoplasmic reticulum] + H2O [endoplasmic reticulum] + NADP(+) [endoplasmic reticulum]
   Genes: YALI0E17347g

3. dihydroceramidase (No1)
   ceramide-2 (C24) [endoplasmic reticulum] + 1.7253e-06 prot_Q6C8E6 [cytoplasm] => lignoceric acid [endoplasmic reticulum] + phytosphingosine [endoplasmic reticulum]
   Genes: YALI0D20262g

4. dihydroceramidase (No1)
   lignoceric acid [endoplasmic reticulum] + sphinganine [endoplasmic reticulum] + 1.7253e-06 prot_Q6C8E6 [cytoplasm] => ceramide-1 (C24) [endoplasmic reticulum]
   Genes: YALI0D20262g

5. dihydroceramidase (reversible) (No1)
   ceramide-1 (C24) [endoplasmic reticulum] + 1.7253e-06 prot_Q6C8E6 [cytoplasm] => lignoceric acid [endoplasmic reticulum] + sphinganine [endoplasmic reticulum]
   Genes: YALI0D20262g

6. phytoceramidase (No1)
   lignoceric acid [endoplasmic reticulum] + phytosphingosine [endoplasmic reticulum] + 1.7253e-06 prot_Q6C8E6 [cytoplasm] => ceramide-2 (C24) [endoplasmic reticulum]
   Genes: YALI0D20262g

7. ceramide-1 synthase (24C) (No1)
   sphinganine [endoplasmic reticulum] + tetracosanoyl-CoA [endoplasmic reticulum] + 0.0046922 prot_Q6C2N3 [cytoplasm] => ceramide-1 (C24) [endoplasmic reticulum] + CoA [endoplasmic reticulum] + H+ [endoplasmic reticulum]
   Genes: YALI0F06424g

8. ceramide-1 synthase (26C) (No1)
   hexacosanoyl-CoA [endoplasmic reticulum] + sphinganine [endoplasmic reticulum] + 0.0046922 prot_Q6C2N3 [cytoplasm] => ceramide-1 (C26) [endoplasmic reticulum] + CoA [endoplasmic reticulum] + H+ [endoplasmic reticulum]
   Genes: YALI0F06424g

9. ceramide-1 hydroxylase (26C) (No1)
   ceramide-1 (C26) [endoplasmic reticulum] + H+ [endoplasmic reticulum] + NADPH [endoplasmic reticulum] + oxygen [endoplasmic reticulum] + 3.0068e-07 prot_Q6C5K3 [cytoplasm] => ceramide-2 (C26) [endoplasmic reticulum] + H2O [endoplasmic reticulum] + NADP(+) [endoplasmic reticulum]
   Genes: YALI0E17347g

10. dihydroceramidase (No1)
   ceramide-2 (C26) [endoplasmic reticulum] + 1.7253e-06 prot_Q6C8E6 [cytoplasm] => cerotic acid [endoplasmic reticulum] + phytosphingosine [endoplasmic reticulum]
   Genes: YALI0D20262g

11. dihydroceramidase (No1)
   cerotic acid [endoplasmic reticulum] + sphinganine [endoplasmic reticulum] + 1.7253e-06 prot_Q6C8E6 [cytoplasm] => ceramide-1 (C26) [endoplasmic reticulum]
   Genes: YALI0D20262g

12. dihydroceramidase (reversible) (No1)
   ceramide-1 (C26) [endoplasmic reticulum] + 1.7253e-06 prot_Q6C8E6 [cytoplasm] => cerotic acid [endoplasmic reticulum] + sphinganine [endoplasmic reticulum]
   Genes: YALI0D20262g

13. phytosphingosine synthesis (No1)
   H+ [endoplasmic reticulum] + NADPH [endoplasmic reticulum] + oxygen [endoplasmic reticulum] + sphinganine [endoplasmic reticulum] + 3.0068e-07 prot_Q6C5K3 [cytoplasm] => H2O [endoplasmic reticulum] + NADP(+) [endoplasmic reticulum] + phytosphingosine [endoplasmic reticulum]
   Genes: YALI0E17347g

14. ceramide-2 synthase (24C) (No1)
   phytosphingosine [endoplasmic reticulum] + tetracosanoyl-CoA [endoplasmic reticulum] + 0.0046922 prot_Q6C2N3 [cytoplasm] => ceramide-2 (C24) [endoplasmic reticulum] + CoA [endoplasmic reticulum] + H+ [endoplasmic reticulum]
   Genes: YALI0F06424g

15. ceramide-2 synthase (26C) (No1)
   hexacosanoyl-CoA [endoplasmic reticulum] + phytosphingosine [endoplasmic reticulum] + 0.0046922 prot_Q6C2N3 [cytoplasm] => ceramide-2 (C26) [endoplasmic reticulum] + CoA [endoplasmic reticulum] + H+ [endoplasmic reticulum]
   Genes: YALI0F06424g

16. sphingolipid long chain base kinase (phytosphingosine) (No1)
   ATP [endoplasmic reticulum] + phytosphingosine [endoplasmic reticulum] + 0.0065053 prot_W0TYP2 [cytoplasm] => ADP [endoplasmic reticulum] + H+ [endoplasmic reticulum] + phytosphingosine 1-phosphate [endoplasmic reticulum]
   Genes: YALI0B11154g

17. sphingoid base-phosphate phosphatase (phytosphingosine 1-phosphate), EC 3.1.3.-
   H2O + phytosphingosine 1-phosphate => phosphate + phytosphingosine  (endoplasmic reticulum)
   Genes: YALI0E21197g
   Note: Reaction included due to orthology with S. cerevisiae gene, added by getModelFromHomology

18. Phytosphingosine phosphate lyase (No1)
   phytosphingosine 1-phosphate [endoplasmic reticulum] + 5.6344e-06 prot_Q6C4B5 [cytoplasm] => 2-hydroxyhexadecanal [endoplasmic reticulum] + O-phosphoethanolamine [endoplasmic reticulum]
   Genes: YALI0E28237g

19. sphingolipid long chain base kinase (sphinganine) (No1)
   ATP [endoplasmic reticulum] + sphinganine [endoplasmic reticulum] + 0.0065053 prot_W0TYP2 [cytoplasm] => ADP [endoplasmic reticulum] + H+ [endoplasmic reticulum] + sphinganine 1-phosphate [endoplasmic reticulum]
   Genes: YALI0B11154g

20. sphingoid base-phosphate phosphatase (sphinganine 1-phosphatase), EC 3.1.3.-
   H2O + sphinganine 1-phosphate => phosphate + sphinganine  (endoplasmic reticulum)
   Genes: YALI0E21197g
   Note: Reaction included due to orthology with S. cerevisiae gene, added by getModelFromHomology

21. sphinganine phosphate lyase (No1)
   sphinganine 1-phosphate [endoplasmic reticulum] + 5.6344e-06 prot_Q6C4B5 [cytoplasm] => hexadecanal [endoplasmic reticulum] + O-phosphoethanolamine [endoplasmic reticulum]
   Genes: YALI0E28237g

22. IPS phospholipase C (No1)
   H2O [endoplasmic reticulum] + mannosylinositol phosphorylceramide A (C26) [endoplasmic reticulum] + 6.9444e-07 prot_Q6C8M5 [cytoplasm] => ceramide-1 (C26) [endoplasmic reticulum] + mannose-1D-myo-inositol 1-phosphate [endoplasmic reticulum]
   Genes: YALI0D18458g

23. IPS phospholipase C (No1)
   H2O [endoplasmic reticulum] + mannosylinositol phosphorylceramide B' (C24) [endoplasmic reticulum] + 6.9444e-07 prot_Q6C8M5 [cytoplasm] => ceramide-2' (C24) [endoplasmic reticulum] + mannose-1D-myo-inositol 1-phosphate [endoplasmic reticulum]
   Genes: YALI0D18458g

24. IPS phospholipase C (No1)
   H2O [endoplasmic reticulum] + mannosylinositol phosphorylceramide B' (C26) [endoplasmic reticulum] + 6.9444e-07 prot_Q6C8M5 [cytoplasm] => ceramide-2' (C26) [endoplasmic reticulum] + mannose-1D-myo-inositol 1-phosphate [endoplasmic reticulum]
   Genes: YALI0D18458g

25. IPS phospholipase C (No1)
   H2O [endoplasmic reticulum] + mannosylinositol phosphorylceramide B (C24) [endoplasmic reticulum] + 6.9444e-07 prot_Q6C8M5 [cytoplasm] => ceramide-2 (C24) [endoplasmic reticulum] + mannose-1D-myo-inositol 1-phosphate [endoplasmic reticulum]
   Genes: YALI0D18458g

26. IPS phospholipase C (No1)
   H2O [endoplasmic reticulum] + mannosylinositol phosphorylceramide B (C26) [endoplasmic reticulum] + 6.9444e-07 prot_Q6C8M5 [cytoplasm] => ceramide-2 (C26) [endoplasmic reticulum] + mannose-1D-myo-inositol 1-phosphate [endoplasmic reticulum]
   Genes: YALI0D18458g

27. IPS phospholipase C (No1)
   H2O [endoplasmic reticulum] + mannosylinositol phosphorylceramide C (C24) [endoplasmic reticulum] + 6.9444e-07 prot_Q6C8M5 [cytoplasm] => ceramide-3 (C24) [endoplasmic reticulum] + mannose-1D-myo-inositol 1-phosphate [endoplasmic reticulum]
   Genes: YALI0D18458g

28. IPS phospholipase C (No1)
   H2O [endoplasmic reticulum] + mannosylinositol phosphorylceramide C (C26) [endoplasmic reticulum] + 6.9444e-07 prot_Q6C8M5 [cytoplasm] => ceramide-3 (C26) [endoplasmic reticulum] + mannose-1D-myo-inositol 1-phosphate [endoplasmic reticulum]
   Genes: YALI0D18458g

29. IPS phospholipase C (No1)
   H2O [endoplasmic reticulum] + mannosylinositol phosphorylceramide D (C24) [endoplasmic reticulum] + 6.9444e-07 prot_Q6C8M5 [cytoplasm] => ceramide-4 (C24) [endoplasmic reticulum] + mannose-1D-myo-inositol 1-phosphate [endoplasmic reticulum]
   Genes: YALI0D18458g

30. IPS phospholipase C (No1)
   H2O [endoplasmic reticulum] + mannosylinositol phosphorylceramide D (C26) [endoplasmic reticulum] + 6.9444e-07 prot_Q6C8M5 [cytoplasm] => ceramide-4 (C26) [endoplasmic reticulum] + mannose-1D-myo-inositol 1-phosphate [endoplasmic reticulum]
   Genes: YALI0D18458g

31. IPS phospholipase C (No1)
   H2O [endoplasmic reticulum] + inositol phosphomannosylinositol phosphoceramide A (C24) [endoplasmic reticulum] + 6.9444e-07 prot_Q6C8M5 [cytoplasm] => ceramide-1 (C24) [endoplasmic reticulum] + mannose-(1D-myo-inositol 1-phosphate)2 [endoplasmic reticulum]
   Genes: YALI0D18458g

32. IPS phospholipase C (No1)
   H2O [endoplasmic reticulum] + inositol phosphomannosylinositol phosphoceramide A (C26) [endoplasmic reticulum] + 6.9444e-07 prot_Q6C8M5 [cytoplasm] => ceramide-1 (C26) [endoplasmic reticulum] + mannose-(1D-myo-inositol 1-phosphate)2 [endoplasmic reticulum]
   Genes: YALI0D18458g

33. IPS phospholipase C (No1)
   H2O [endoplasmic reticulum] + inositol phosphomannosylinositol phosphoceramide B' (C24) [endoplasmic reticulum] + 6.9444e-07 prot_Q6C8M5 [cytoplasm] => ceramide-2' (C24) [endoplasmic reticulum] + mannose-(1D-myo-inositol 1-phosphate)2 [endoplasmic reticulum]
   Genes: YALI0D18458g

34. IPS phospholipase C (No1)
   H2O [endoplasmic reticulum] + inositol phosphomannosylinositol phosphoceramide B' (C26) [endoplasmic reticulum] + 6.9444e-07 prot_Q6C8M5 [cytoplasm] => ceramide-2' (C26) [endoplasmic reticulum] + mannose-(1D-myo-inositol 1-phosphate)2 [endoplasmic reticulum]
   Genes: YALI0D18458g

35. IPS phospholipase C (No1)
   H2O [endoplasmic reticulum] + inositol phosphomannosylinositol phosphoceramide B (C24) [endoplasmic reticulum] + 6.9444e-07 prot_Q6C8M5 [cytoplasm] => ceramide-2 (C24) [endoplasmic reticulum] + mannose-(1D-myo-inositol 1-phosphate)2 [endoplasmic reticulum]
   Genes: YALI0D18458g

36. IPS phospholipase C (No1)
   H2O [endoplasmic reticulum] + inositol phosphomannosylinositol phosphoceramide B (C26) [endoplasmic reticulum] + 6.9444e-07 prot_Q6C8M5 [cytoplasm] => ceramide-2 (C26) [endoplasmic reticulum] + mannose-(1D-myo-inositol 1-phosphate)2 [endoplasmic reticulum]
   Genes: YALI0D18458g

37. IPS phospholipase C (No1)
   H2O [endoplasmic reticulum] + inositol phosphomannosylinositol phosphoceramide C (C24) [endoplasmic reticulum] + 6.9444e-07 prot_Q6C8M5 [cytoplasm] => ceramide-3 (C24) [endoplasmic reticulum] + mannose-(1D-myo-inositol 1-phosphate)2 [endoplasmic reticulum]
   Genes: YALI0D18458g

38. IPS phospholipase C (No1)
   H2O [endoplasmic reticulum] + inositol phosphomannosylinositol phosphoceramide C (C26) [endoplasmic reticulum] + 6.9444e-07 prot_Q6C8M5 [cytoplasm] => ceramide-3 (C26) [endoplasmic reticulum] + mannose-(1D-myo-inositol 1-phosphate)2 [endoplasmic reticulum]
   Genes: YALI0D18458g

39. IPS phospholipase C (No1)
   H2O [endoplasmic reticulum] + inositol phosphomannosylinositol phosphoceramide D (C24) [endoplasmic reticulum] + 6.9444e-07 prot_Q6C8M5 [cytoplasm] => ceramide-4 (C24) [endoplasmic reticulum] + mannose-(1D-myo-inositol 1-phosphate)2 [endoplasmic reticulum]
   Genes: YALI0D18458g

40. IPS phospholipase C (No1)
   H2O [endoplasmic reticulum] + inositol phosphomannosylinositol phosphoceramide D (C26) [endoplasmic reticulum] + 6.9444e-07 prot_Q6C8M5 [cytoplasm] => ceramide-4 (C26) [endoplasmic reticulum] + mannose-(1D-myo-inositol 1-phosphate)2 [endoplasmic reticulum]
   Genes: YALI0D18458g

41. IPS phospholipase C (No1)
   H2O [mitochondrion] + inositol-P-ceramide A (C24) [mitochondrion] + 6.9444e-07 prot_Q6C8M5 [cytoplasm] => 1D-myo-inositol 3-phosphate [mitochondrion] + ceramide-1 (C24) [mitochondrion]
   Genes: YALI0D18458g

42. IPS phospholipase C (No1)
   H2O [mitochondrion] + inositol-P-ceramide A (C26) [mitochondrion] + 6.9444e-07 prot_Q6C8M5 [cytoplasm] => 1D-myo-inositol 3-phosphate [mitochondrion] + ceramide-1 (C26) [mitochondrion]
   Genes: YALI0D18458g

43. IPS phospholipase C (No1)
   H2O [mitochondrion] + inositol-P-ceramide B' (C24) [mitochondrion] + 6.9444e-07 prot_Q6C8M5 [cytoplasm] => 1D-myo-inositol 3-phosphate [mitochondrion] + ceramide-2' (C24) [mitochondrion]
   Genes: YALI0D18458g

44. IPS phospholipase C (No1)
   H2O [mitochondrion] + inositol-P-ceramide B' (C26) [mitochondrion] + 6.9444e-07 prot_Q6C8M5 [cytoplasm] => 1D-myo-inositol 3-phosphate [mitochondrion] + ceramide-2' (C26) [mitochondrion]
   Genes: YALI0D18458g

45. IPS phospholipase C (No1)
   H2O [mitochondrion] + inositol-P-ceramide B (C24) [mitochondrion] + 6.9444e-07 prot_Q6C8M5 [cytoplasm] => 1D-myo-inositol 3-phosphate [mitochondrion] + ceramide-2 (C24) [mitochondrion]
   Genes: YALI0D18458g

46. IPS phospholipase C (No1)
   H2O [mitochondrion] + inositol-P-ceramide B (C26) [mitochondrion] + 6.9444e-07 prot_Q6C8M5 [cytoplasm] => 1D-myo-inositol 3-phosphate [mitochondrion] + ceramide-2 (C26) [mitochondrion]
   Genes: YALI0D18458g

47. IPS phospholipase C (No1)
   H2O [mitochondrion] + inositol-P-ceramide C (C24) [mitochondrion] + 6.9444e-07 prot_Q6C8M5 [cytoplasm] => 1D-myo-inositol 3-phosphate [mitochondrion] + ceramide-3 (C24) [mitochondrion]
   Genes: YALI0D18458g

48. IPS phospholipase C (No1)
   H2O [mitochondrion] + inositol-P-ceramide C (C26) [mitochondrion] + 6.9444e-07 prot_Q6C8M5 [cytoplasm] => 1D-myo-inositol 3-phosphate [mitochondrion] + ceramide-3 (C26) [mitochondrion]
   Genes: YALI0D18458g

49. IPS phospholipase C (No1)
   H2O [mitochondrion] + inositol-P-ceramide D (C24) [mitochondrion] + 6.9444e-07 prot_Q6C8M5 [cytoplasm] => 1D-myo-inositol 3-phosphate [mitochondrion] + ceramide-4 (C24) [mitochondrion]
   Genes: YALI0D18458g

50. IPS phospholipase C (No1)
   H2O [mitochondrion] + inositol-P-ceramide D (C26) [mitochondrion] + 6.9444e-07 prot_Q6C8M5 [cytoplasm] => 1D-myo-inositol 3-phosphate [mitochondrion] + ceramide-4 (C26) [mitochondrion]
   Genes: YALI0D18458g

51. IPS phospholipase C (No1)
   H2O [mitochondrion] + mannosylinositol phosphorylceramide A (C24) [mitochondrion] + 6.9444e-07 prot_Q6C8M5 [cytoplasm] => ceramide-1 (C24) [mitochondrion] + mannose-1D-myo-inositol 1-phosphate [mitochondrion]
   Genes: YALI0D18458g

52. IPS phospholipase C (No1)
   H2O [mitochondrion] + mannosylinositol phosphorylceramide A (C26) [mitochondrion] + 6.9444e-07 prot_Q6C8M5 [cytoplasm] => ceramide-1 (C26) [mitochondrion] + mannose-1D-myo-inositol 1-phosphate [mitochondrion]
   Genes: YALI0D18458g

53. IPS phospholipase C (No1)
   H2O [mitochondrion] + mannosylinositol phosphorylceramide B' (C24) [mitochondrion] + 6.9444e-07 prot_Q6C8M5 [cytoplasm] => ceramide-2' (C24) [mitochondrion] + mannose-1D-myo-inositol 1-phosphate [mitochondrion]
   Genes: YALI0D18458g

54. IPS phospholipase C (No1)
   H2O [mitochondrion] + mannosylinositol phosphorylceramide B' (C26) [mitochondrion] + 6.9444e-07 prot_Q6C8M5 [cytoplasm] => ceramide-2' (C26) [mitochondrion] + mannose-1D-myo-inositol 1-phosphate [mitochondrion]
   Genes: YALI0D18458g

55. IPS phospholipase C (No1)
   H2O [mitochondrion] + mannosylinositol phosphorylceramide B (C24) [mitochondrion] + 6.9444e-07 prot_Q6C8M5 [cytoplasm] => ceramide-2 (C24) [mitochondrion] + mannose-1D-myo-inositol 1-phosphate [mitochondrion]
   Genes: YALI0D18458g

56. IPS phospholipase C (No1)
   H2O [mitochondrion] + mannosylinositol phosphorylceramide B (C26) [mitochondrion] + 6.9444e-07 prot_Q6C8M5 [cytoplasm] => ceramide-2 (C26) [mitochondrion] + mannose-1D-myo-inositol 1-phosphate [mitochondrion]
   Genes: YALI0D18458g

57. IPS phospholipase C (No1)
   H2O [mitochondrion] + mannosylinositol phosphorylceramide C (C24) [mitochondrion] + 6.9444e-07 prot_Q6C8M5 [cytoplasm] => ceramide-3 (C24) [mitochondrion] + mannose-1D-myo-inositol 1-phosphate [mitochondrion]
   Genes: YALI0D18458g

58. IPS phospholipase C (No1)
   H2O [mitochondrion] + mannosylinositol phosphorylceramide C (C26) [mitochondrion] + 6.9444e-07 prot_Q6C8M5 [cytoplasm] => ceramide-3 (C26) [mitochondrion] + mannose-1D-myo-inositol 1-phosphate [mitochondrion]
   Genes: YALI0D18458g

59. IPS phospholipase C (No1)
   H2O [mitochondrion] + mannosylinositol phosphorylceramide D (C24) [mitochondrion] + 6.9444e-07 prot_Q6C8M5 [cytoplasm] => ceramide-4 (C24) [mitochondrion] + mannose-1D-myo-inositol 1-phosphate [mitochondrion]
   Genes: YALI0D18458g

60. IPS phospholipase C (No1)
   H2O [mitochondrion] + mannosylinositol phosphorylceramide D (C26) [mitochondrion] + 6.9444e-07 prot_Q6C8M5 [cytoplasm] => ceramide-4 (C26) [mitochondrion] + mannose-1D-myo-inositol 1-phosphate [mitochondrion]
   Genes: YALI0D18458g

61. IPS phospholipase C (No1)
   H2O [mitochondrion] + inositol phosphomannosylinositol phosphoceramide A (C24) [mitochondrion] + 6.9444e-07 prot_Q6C8M5 [cytoplasm] => ceramide-1 (C24) [mitochondrion] + mannose-(1D-myo-inositol 1-phosphate)2 [mitochondrion]
   Genes: YALI0D18458g

62. IPS phospholipase C (No1)
   H2O [mitochondrion] + inositol phosphomannosylinositol phosphoceramide A (C26) [mitochondrion] + 6.9444e-07 prot_Q6C8M5 [cytoplasm] => ceramide-1 (C26) [mitochondrion] + mannose-(1D-myo-inositol 1-phosphate)2 [mitochondrion]
   Genes: YALI0D18458g

63. IPS phospholipase C (No1)
   H2O [mitochondrion] + inositol phosphomannosylinositol phosphoceramide B' (C24) [mitochondrion] + 6.9444e-07 prot_Q6C8M5 [cytoplasm] => ceramide-2' (C24) [mitochondrion] + mannose-(1D-myo-inositol 1-phosphate)2 [mitochondrion]
   Genes: YALI0D18458g

64. IPS phospholipase C (No1)
   H2O [mitochondrion] + inositol phosphomannosylinositol phosphoceramide B' (C26) [mitochondrion] + 6.9444e-07 prot_Q6C8M5 [cytoplasm] => ceramide-2' (C26) [mitochondrion] + mannose-(1D-myo-inositol 1-phosphate)2 [mitochondrion]
   Genes: YALI0D18458g

65. IPS phospholipase C (No1)
   H2O [mitochondrion] + inositol phosphomannosylinositol phosphoceramide B (C24) [mitochondrion] + 6.9444e-07 prot_Q6C8M5 [cytoplasm] => ceramide-2 (C24) [mitochondrion] + mannose-(1D-myo-inositol 1-phosphate)2 [mitochondrion]
   Genes: YALI0D18458g

66. IPS phospholipase C (No1)
   H2O [mitochondrion] + inositol phosphomannosylinositol phosphoceramide B (C26) [mitochondrion] + 6.9444e-07 prot_Q6C8M5 [cytoplasm] => ceramide-2 (C26) [mitochondrion] + mannose-(1D-myo-inositol 1-phosphate)2 [mitochondrion]
   Genes: YALI0D18458g

67. IPS phospholipase C (No1)
   H2O [mitochondrion] + inositol phosphomannosylinositol phosphoceramide C (C24) [mitochondrion] + 6.9444e-07 prot_Q6C8M5 [cytoplasm] => ceramide-3 (C24) [mitochondrion] + mannose-(1D-myo-inositol 1-phosphate)2 [mitochondrion]
   Genes: YALI0D18458g

68. IPS phospholipase C (No1)
   H2O [mitochondrion] + inositol phosphomannosylinositol phosphoceramide C (C26) [mitochondrion] + 6.9444e-07 prot_Q6C8M5 [cytoplasm] => ceramide-3 (C26) [mitochondrion] + mannose-(1D-myo-inositol 1-phosphate)2 [mitochondrion]
   Genes: YALI0D18458g

69. IPS phospholipase C (No1)
   H2O [mitochondrion] + inositol phosphomannosylinositol phosphoceramide D (C24) [mitochondrion] + 6.9444e-07 prot_Q6C8M5 [cytoplasm] => ceramide-4 (C24) [mitochondrion] + mannose-(1D-myo-inositol 1-phosphate)2 [mitochondrion]
   Genes: YALI0D18458g

70. IPS phospholipase C (No1)
   H2O [mitochondrion] + inositol phosphomannosylinositol phosphoceramide D (C26) [mitochondrion] + 6.9444e-07 prot_Q6C8M5 [cytoplasm] => ceramide-4 (C26) [mitochondrion] + mannose-(1D-myo-inositol 1-phosphate)2 [mitochondrion]
   Genes: YALI0D18458g

71. IPS phospholipase C (No1)
   H2O [endoplasmic reticulum] + inositol-P-ceramide A (C24) [endoplasmic reticulum] + 6.9444e-07 prot_Q6C8M5 [cytoplasm] => 1D-myo-inositol 1-phosphate [endoplasmic reticulum] + ceramide-1 (C24) [endoplasmic reticulum]
   Genes: YALI0D18458g

72. IPS phospholipase C (No1)
   H2O [endoplasmic reticulum] + inositol-P-ceramide A (C26) [endoplasmic reticulum] + 6.9444e-07 prot_Q6C8M5 [cytoplasm] => 1D-myo-inositol 1-phosphate [endoplasmic reticulum] + ceramide-1 (C26) [endoplasmic reticulum]
   Genes: YALI0D18458g

73. IPS phospholipase C (No1)
   H2O [endoplasmic reticulum] + inositol-P-ceramide B' (C24) [endoplasmic reticulum] + 6.9444e-07 prot_Q6C8M5 [cytoplasm] => 1D-myo-inositol 1-phosphate [endoplasmic reticulum] + ceramide-2' (C24) [endoplasmic reticulum]
   Genes: YALI0D18458g

74. IPS phospholipase C (No1)
   H2O [endoplasmic reticulum] + inositol-P-ceramide B' (C26) [endoplasmic reticulum] + 6.9444e-07 prot_Q6C8M5 [cytoplasm] => 1D-myo-inositol 1-phosphate [endoplasmic reticulum] + ceramide-2' (C26) [endoplasmic reticulum]
   Genes: YALI0D18458g

75. IPS phospholipase C (No1)
   H2O [endoplasmic reticulum] + inositol-P-ceramide B (C24) [endoplasmic reticulum] + 6.9444e-07 prot_Q6C8M5 [cytoplasm] => 1D-myo-inositol 1-phosphate [endoplasmic reticulum] + ceramide-2 (C24) [endoplasmic reticulum]
   Genes: YALI0D18458g

76. IPS phospholipase C (No1)
   H2O [endoplasmic reticulum] + inositol-P-ceramide B (C26) [endoplasmic reticulum] + 6.9444e-07 prot_Q6C8M5 [cytoplasm] => 1D-myo-inositol 1-phosphate [endoplasmic reticulum] + ceramide-2 (C26) [endoplasmic reticulum]
   Genes: YALI0D18458g

77. IPS phospholipase C (No1)
   H2O [endoplasmic reticulum] + inositol-P-ceramide C (C24) [endoplasmic reticulum] + 6.9444e-07 prot_Q6C8M5 [cytoplasm] => 1D-myo-inositol 1-phosphate [endoplasmic reticulum] + ceramide-3 (C24) [endoplasmic reticulum]
   Genes: YALI0D18458g

78. IPS phospholipase C (No1)
   H2O [endoplasmic reticulum] + inositol-P-ceramide C (C26) [endoplasmic reticulum] + 6.9444e-07 prot_Q6C8M5 [cytoplasm] => 1D-myo-inositol 1-phosphate [endoplasmic reticulum] + ceramide-3 (C26) [endoplasmic reticulum]
   Genes: YALI0D18458g

79. IPS phospholipase C (No1)
   H2O [endoplasmic reticulum] + inositol-P-ceramide D (C24) [endoplasmic reticulum] + 6.9444e-07 prot_Q6C8M5 [cytoplasm] => 1D-myo-inositol 1-phosphate [endoplasmic reticulum] + ceramide-4 (C24) [endoplasmic reticulum]
   Genes: YALI0D18458g

80. IPS phospholipase C (No1)
   H2O [endoplasmic reticulum] + inositol-P-ceramide D (C26) [endoplasmic reticulum] + 6.9444e-07 prot_Q6C8M5 [cytoplasm] => 1D-myo-inositol 1-phosphate [endoplasmic reticulum] + ceramide-4 (C26) [endoplasmic reticulum]
   Genes: YALI0D18458g

81. serine palmitotransferase (No1)
   L-serine [endoplasmic reticulum] + palmitoyl-CoA [endoplasmic reticulum] + 0.00018038 prot_Q6C1K9 [cytoplasm] + 0.00018038 prot_Q6CD74 [cytoplasm] => 3-ketosphinganine [endoplasmic reticulum] + CO2 [endoplasmic reticulum] + CoA [endoplasmic reticulum]
   Genes: YALI0F15345g and YALI0C03179g

82. 3-dehydrosphinganine reductase (No1)
   3-ketosphinganine [endoplasmic reticulum] + 2 H+ [endoplasmic reticulum] + NADPH [endoplasmic reticulum] + 0.00025961 prot_Q6CE86 [cytoplasm] => NADP(+) [endoplasmic reticulum] + sphinganine [endoplasmic reticulum]
   Genes: YALI0B17688g

Subsystem: Sphingolipid metabolism